Organism: Rubripirellula lacrimiformis K22.7, genome GCF_007741535.1 (Planctomycetota); 17 of 20 orthologous groups of one pathway present.

- PurF, Glutamine phosphoribosylpyrophosphate amidotransferase (COG0034; EC 2.4.2.14): K227x_RS28500 (WP_145176119.1, 536 aa)
  5-phospho-beta-D-ribosylamine + L-glutamate + diphosphate = 5-phospho-alpha-D-ribose 1-diphosphate + L-glutamine + H2O
- PurD, Phosphoribosylamine-glycine ligase (COG0151; EC 6.3.4.13): K227x_RS04030 (WP_145168179.1, 431 aa)
  5-phospho-beta-D-ribosylamine + glycine + ATP = N(1)-(5-phospho-beta-D-ribosyl)glycinamide + ADP + phosphate + H(+)
- PurN, Folate-dependent phosphoribosylglycinamide formyltransferase (COG0299; EC 2.1.2.2): K227x_RS18940 (WP_145171942.1, 201 aa)
  N(1)-(5-phospho-beta-D-ribosyl)glycinamide + (6R)-10-formyltetrahydrofolate = N(2)-formyl-N(1)-(5-phospho-beta-D-ribosyl)glycinamide + (6S)-5,6,7,8-tetrahydrofolate + H(+)
- PurU, Formyltetrahydrofolate hydrolase (COG0788; EC 3.5.1.10): K227x_RS12515 (WP_145169868.1, 287 aa)
  (6R)-10-formyltetrahydrofolate + H2O = (6S)-5,6,7,8-tetrahydrofolate + formate + H(+)
- PurL1, Phosphoribosylformylglycinamidine (FGAM) synthase, synthetase domain (COG0046; EC 6.3.5.3): K227x_RS28855 (WP_145176297.1, 980 aa)
  N(2)-formyl-N(1)-(5-phospho-beta-D-ribosyl)glycinamide + L-glutamine + ATP + H2O = 2-formamido-N(1)-(5-O-phospho-beta-D-ribosyl)acetamidine + L-glutamate + ADP + phosphate + H(+)
- PurL2, Phosphoribosylformylglycinamidine (FGAM) synthase, glutamine amidotransferase domain (COG0047; EC 6.3.5.3): K227x_RS03730 (WP_145168129.1, 266 aa)
  N(2)-formyl-N(1)-(5-phospho-beta-D-ribosyl)glycinamide + L-glutamine + ATP + H2O = 2-formamido-N(1)-(5-O-phospho-beta-D-ribosyl)acetamidine + L-glutamate + ADP + phosphate + H(+)
- PurS, Phosphoribosylformylglycinamidine (FGAM) synthase, PurS subunit (COG1828; EC 6.3.5.3): K227x_RS28855 (WP_145176297.1, 980 aa)
  N(2)-formyl-N(1)-(5-phospho-beta-D-ribosyl)glycinamide + L-glutamine + ATP + H2O = 2-formamido-N(1)-(5-O-phospho-beta-D-ribosyl)acetamidine + L-glutamate + ADP + phosphate + H(+)
- PurM, Phosphoribosylaminoimidazole (AIR) synthetase (COG0150; EC 6.3.3.1): K227x_RS13520 (WP_145170185.1, 360 aa)
  2-formamido-N(1)-(5-O-phospho-beta-D-ribosyl)acetamidine + ATP = 5-amino-1-(5-phospho-beta-D-ribosyl)imidazole + ADP + phosphate + H(+)
- PurK, Phosphoribosylaminoimidazole carboxylase (NCAIR synthetase) (COG0026; EC 6.3.4.18): K227x_RS16900 (WP_145177997.1, 378 aa)
  5-amino-1-(5-phospho-beta-D-ribosyl)imidazole + hydrogencarbonate + ATP = 5-carboxyamino-1-(5-phospho-D-ribosyl)imidazole + ADP + phosphate + 2 H(+)
- PurE, Phosphoribosylcarboxyaminoimidazole (NCAIR) mutase (COG0041; EC 5.4.99.18): K227x_RS16895 (WP_145171278.1, 169 aa)
  5-carboxyamino-1-(5-phospho-D-ribosyl)imidazole + H(+) = 5-amino-1-(5-phospho-D-ribosyl)imidazole-4-carboxylate
- PurC, Phosphoribosylaminoimidazole-succinocarboxamide (SAICAR) synthase (COG0152; EC 6.3.2.6): K227x_RS19480 (WP_246145940.1, 309 aa)
  5-amino-1-(5-phospho-D-ribosyl)imidazole-4-carboxylate + L-aspartate + ATP = (2S)-2-[5-amino-1-(5-phospho-beta-D-ribosyl)imidazole-4-carboxamido]succinate + ADP + phosphate + 2 H(+)
- PurB, Adenylosuccinate lyase (COG0015; EC 4.3.2.2): K227x_RS04175 (WP_145168206.1, 490 aa)
  (1) N(6)-(1,2-dicarboxyethyl)-AMP = fumarate + AMP. (2) (2S)-2-[5-amino-1-(5-phospho-beta-D-ribosyl)imidazole-4-carboxamido]succinate = 5-amino-1-(5-phospho-beta-D-ribosyl)imidazole-4-carboxamide + fumarate
- PurH, Phosphoribosylaminoimidazolecarboxamide formyltransferase (AICAR transformylase) (COG0138; EC 2.1.2.3): K227x_RS29470 (WP_145176626.1, 525 aa)
  (6R)-10-formyltetrahydrofolate + 5-amino-1-(5-phospho-beta-D-ribosyl)imidazole-4-carboxamide = 5-formamido-1-(5-phospho-D-ribosyl)imidazole-4-carboxamide + (6S)-5,6,7,8-tetrahydrofolate
- PurA, Adenylosuccinate synthase (COG0104; EC 6.3.4.4): K227x_RS21360 (WP_145172736.1, 441 aa)
  IMP + L-aspartate + GTP = N(6)-(1,2-dicarboxyethyl)-AMP + GDP + phosphate + 2 H(+)
- GuaB, IMP dehydrogenase/GMP reductase (COG0516; EC 1.1.1.205): K227x_RS19705 (WP_145172190.1, 494 aa)
  IMP + NAD(+) + H2O = XMP + NADH + H(+)
- GuaA1, GMP synthase, glutamine amidotransferase domain (COG0518; EC 6.3.5.2): K227x_RS08200 (WP_145169064.1, 531 aa)
  XMP + L-glutamine + ATP + H2O = GMP + L-glutamate + AMP + diphosphate + 2 H(+)
- GuaA2, GMP synthase, PP-ATPase domain/subunit (COG0519; EC 6.3.5.2): K227x_RS08200 (WP_145169064.1, 531 aa)
  XMP + L-glutamine + ATP + H2O = GMP + L-glutamate + AMP + diphosphate + 2 H(+)
Not found in this genome: PurT (COG0027), PurP (COG1759), PurO (COG3363)

Pathway or system: Purine biosynthesis.
